One subsystem of Gut microbiome atlas model msp_0622, a genome-scale metabolic model of unclassified Christensenellaceae-Catabacteriaceae (metagenomic species pangenome msp_0622): 17 reactions.
The model file names no subsystems; reactions are grouped by the subsystem or pathway that their identifiers have in BiGG, VMH, KEGG or MetaCyc, so a group may be only a fragment of its pathway.

- H2O + CELB -> 2 beta-D-Glucose in the cytosol. beta-D-Glucoside glucohydrolase (EC 3.2.1.21), no gene assigned.
- H2O + CELB -> 2 D-Glucose in the cytosol. 1,4-beta-D-Glucan glucohydrolase (EC 3.2.1.74, 3.2.1.21), no gene assigned.
- Phosphate + H+ + CELB <-> D-Glucose + Glucose-1-phosphate in the cytosol. Cellobiose:orthophosphate alpha-D-glucosyltransferase (EC 2.4.1.20), no gene assigned.
- Phosphate + H+ + Maltose <-> D-Glucose + beta-D-Glucose 1-phosphate in the cytosol. Maltose:orthophosphate 1-beta-D-glucosyltransferase (EC 2.4.1.8), no gene assigned.
- Maltose + Amylotriose <-> D-Glucose + Maltotetraose in the cytosol. Amylomaltase (maltotriose) (EC 2.4.1.25), no gene assigned.
- Maltose + Maltotetraose <-> D-Glucose + Maltopentaose in the cytosol. Amylomaltase (maltotetraose) (EC 2.4.1.25), no gene assigned.
- Maltose + Maltopentaose <-> D-Glucose + Maltohexaose in the cytosol. Amylomaltase (maltopentaose) (EC 2.4.1.25), no gene assigned.
- beta-D-Glucose 1-phosphate <-> beta-D-Glucose 6-phosphate in the cytosol. beta-D-Glucose 1-phosphate 1,6-phosphomutase (EC 5.4.2.6), no gene assigned.
- ATP + Glucose-1-phosphate <-> PPi + ADPglucose in the cytosol. ATP:alpha-D-glucose-1-phosphate adenyltransferase (EC 2.7.7.27), no gene assigned.
- Phosphate + H+ + Starch <-> Glucose-1-phosphate + Amylose in the cytosol. 1,4-alpha-D-Glucan:orthophosphate alpha-D-glucosyltransferase (EC 2.4.1.1), no gene assigned.
- UDPglucuronate <-> UDPgalacturonate in the cytosol. UDPglucuronate 4-epimerase (EC 5.1.3.6), no gene assigned.
- H2O + Trehalose 6-phosphate -> Phosphate + H+ + TRHL in the cytosol. Trehalose-6-phosphate phosphohydrolase (EC 3.1.3.12), no gene assigned.
- H2O + 6-Phosphosucrose -> D-glucose-6-phosphate + D-Fructose in the cytosol. Sucrose 6-phosphate fructohydrolase (EC 3.2.1.26), no gene assigned.
- H2O + Cyclomaltodextrin -> Maltodextrin in the cytosol. Cyclomaltodextrin dextrin-hydrolase (decyclizing) (EC 3.2.1.54), no gene assigned.
- H2O + D-Glucoside -> D-Glucose + ROH in the cytosol. D-Glucoside glucohydrolase (EC 3.2.1.21), no gene assigned.
- Starch -> 4 D-Glucose + Maltose in the cytosol. 1,4-alpha-D-Glucan maltohydrolase (EC 3.2.1.2), no gene assigned.
- H2O + Maltose -> 2 D-Glucose in the cytosol. alpha-D-Glucoside glucohydrolase (EC 3.2.1.20), no gene assigned.

Subsystem: Starch and sucrose metabolism